Fluorobenzoate degradation - Chromobacterium rhizoryzae
KEGG pathway crz00364
Organism: Chromobacterium rhizoryzae (Prokaryotes > Bacteria > Betaproteobacteria > Chromobacterium)
Genes are placed on KEGG's reference pathway by orthology. The organism may not use every step.
Class: Metabolism > Xenobiotics biodegradation and metabolism

## Reactions
  3-Fluorocatechol => 2-Fluoro-cis,cis-muconate. 3-Fluorocatechol + Oxygen <=> 2-Fluoro-cis,cis-muconate (R08114, EC 1.13.11.1). Catalysed by catechol 1,2-dioxygenase: catA (D1345_11060).
  5-Fluoromuconolactone => 2-Maleylacetate. 5-Fluoromuconolactone + H2O <=> 2-Maleylacetate + Hydrofluoric acid (R08120, EC 3.1.1.45). Catalysed by carboxymethylenebutenolidase: D1345_14040.
  4-Fluorocatechol => 3-Fluoro-cis,cis-muconate. 4-Fluorocatechol + Oxygen <=> 3-Fluoro-cis,cis-muconate (R08115, EC 1.13.11.1). Catalysed by catechol 1,2-dioxygenase: catA.
  3-Fluoro-cis,cis-muconate <=> 4-Fluoromuconolactone (R08116, EC 5.5.1.1). Catalysed by muconate cycloisomerase: D1345_11050.
  4-Fluoromuconolactone => 2-Maleylacetate. 4-Fluoromuconolactone + H2O <=> 2-Maleylacetate + Hydrofluoric acid (R08121, EC 3.1.1.45). Catalysed by carboxymethylenebutenolidase: D1345_14040.
